Organism: Solanum lycopersicum
Source: MapMan bin assignment (PLAZA 5.0)

Genes assigned to this bin (5):
- LOC101247727 (hydroxyproline O-galactosyltransferase GALT6)
- LOC101250361 (hydroxyproline O-galactosyltransferase GALT2)
- LOC101264614 (hydroxyproline O-galactosyltransferase GALT6)
- LOC101267025 (hydroxyproline O-galactosyltransferase GALT3)
- Solyc05g006680.4

MapMan bin: Cell wall organisation > cell wall proteins > hydroxyproline-rich glycoprotein activities > arabinogalactan-protein activities > arabinogalactan protein glycosylation > hydroxyproline O-galactosyltransferase (GALT)
Identifier: 21.4.1.1.5.1
Parent bin: Cell wall organisation > cell wall proteins > hydroxyproline-rich glycoprotein activities > arabinogalactan-protein activities > arabinogalactan protein glycosylation
